A KEGG organism pathway
Organism: Carnobacterium divergens (Prokaryotes > Bacteria > Bacilli > Carnobacterium)
Genes are placed on KEGG's reference pathway by orthology. The organism may not use every step.

## Reactions
1D-myo-Inositol 3-phosphate => myo-Inositol. 1D-myo-Inositol 3-phosphate + H2O <=> myo-Inositol + Orthophosphate (R01187, EC 3.1.3.25). Catalysed by myo-inositol-1(or 4)-monophosphatase: BFC22_08435.
Inositol 1-phosphate => myo-Inositol. Inositol 1-phosphate + H2O <=> myo-Inositol + Orthophosphate (R01185, EC 3.1.3.25). Catalysed by myo-inositol-1(or 4)-monophosphatase: BFC22_08435.
myo-Inositol <=> 2,4,6/3,5-Pentahydroxycyclohexanone. myo-Inositol + NAD+ <=> 2,4,6/3,5-Pentahydroxycyclohexanone + NADH + H+ (R01183, EC 1.1.1.18). Catalysed by myo-inositol 2-dehydrogenase / D-chiro-inositol 1-dehydrogenase: BFC22_01810, BFC22_01815.
2,4,6/3,5-Pentahydroxycyclohexanone <=> 3D-3,5/4-Trihydroxycyclohexane-1,2-dione. 2,4,6/3,5-Pentahydroxycyclohexanone <=> 3D-3,5/4-Trihydroxycyclohexane-1,2-dione + H2O (R02782, EC 4.2.1.44). Catalysed by inosose dehydratase: BFC22_01820.
3D-3,5/4-Trihydroxycyclohexane-1,2-dione => 5-Deoxy-D-glucuronate. 3D-3,5/4-Trihydroxycyclohexane-1,2-dione + H2O <=> 5-Deoxy-D-glucuronate (R08603, EC 3.7.1.22). Catalysed by 3D-(3,5/4)-trihydroxycyclohexane-1,2-dione acylhydrolase (decyclizing): BFC22_01805.
5-Deoxy-D-glucuronate <=> 2-Deoxy-5-keto-D-gluconic acid (R08503, EC 5.3.1.30). Catalysed by 5-deoxy-glucuronate isomerase: BFC22_01795.
2-Deoxy-5-keto-D-gluconic acid => 2-Deoxy-5-keto-D-gluconic acid 6-phosphate. 2-Deoxy-5-keto-D-gluconic acid + ATP <=> 2-Deoxy-5-keto-D-gluconic acid 6-phosphate + ADP (R05661, EC 2.7.1.92). Catalysed by 5-dehydro-2-deoxygluconokinase: BFC22_01800.
3-Oxopropanoate => Acetyl-CoA. 3-Oxopropanoate + CoA + NAD+ <=> Acetyl-CoA + CO2 + NADH + H+ (R00705, EC 1.2.1.18, 1.2.1.27). Catalysed by malonate-semialdehyde dehydrogenase (acetylating) / methylmalonate-semialdehyde dehydrogenase: BFC22_01790.
3-Oxopropanoate => Acetyl-CoA. 3-Oxopropanoate + CoA + NADP+ <=> Acetyl-CoA + CO2 + NADPH + H+ (R00706, EC 1.2.1.18). Catalysed by malonate-semialdehyde dehydrogenase (acetylating) / methylmalonate-semialdehyde dehydrogenase: BFC22_01790.
Glycerone phosphate => D-Glyceraldehyde 3-phosphate. D-Glyceraldehyde 3-phosphate <=> Glycerone phosphate (R01015, EC 5.3.1.1). Catalysed by triosephosphate isomerase (TIM): BFC22_03850.
myo-Inositol 4-phosphate => myo-Inositol. myo-Inositol 4-phosphate + H2O <=> myo-Inositol + Orthophosphate (R01186, EC 3.1.3.25). Catalysed by myo-inositol-1(or 4)-monophosphatase: BFC22_08435.
1D-chiro-Inositol <=> 1-Keto-D-chiro-inositol. 1D-chiro-Inositol + NAD+ <=> 1-Keto-D-chiro-inositol + NADH + H+ (R09951, EC 1.1.1.369). Catalysed by myo-inositol 2-dehydrogenase / D-chiro-inositol 1-dehydrogenase: BFC22_01810, BFC22_01815.

This pathway is Inositol phosphate metabolism - Carnobacterium divergens.
KEGG pathway cdj00562
Class: Metabolism > Carbohydrate metabolism
